Acylcarnitine 7-{2-[(1E,3S)-3-hydroxyoct-1-en-1-yl]-5-oxocyclopent-1-en-1-yl}heptanoylcarnitine (SMP0123539, PW124995)

Organism: Homo sapiens
Category: Metabolite Pathway / Metabolic

Description:
7-{2-[(1E,3S)-3-hydroxyoct-1-en-1-yl]-5-oxocyclopent-1-en-1-yl}heptanoylcarnitine is an acylcarnitine. The general role of acylcarnitines is to transport acyl-groups, organic acids and fatty acids, from the cytoplasm into the mitochondria so that they can be broken down to produce energy. As part of this process, 7-{2-[(1E,3S)-3-hydroxyoct-1-en-1-yl]-5-oxocyclopent-1-en-1-yl}heptanoic acid is first transported into the cell via the long-chain fatty acid transport protein 1 (FATP1). Once inside the cell it undergoes a reaction to form an acyl-CoA derivative called 7-{2-[(1E,3S)-3-hydroxyoct-1-en-1-yl]-5-oxocyclopent-1-en-1-yl}heptanoyl-CoA. This reaction is facilitated by the long-chain fatty-acid CoA ligase 1 protein, which adds a CoA moiety to appropriate acyl groups. Many acyl-CoA groups will then further react with other zwitterionic compounds such as carnitine (to form acylcarnitines) and amino acids (to form acyl amides). The carnitine needed to form acylcarnitines inside the cell is transported into the cell by the organic cation/carnitine transporter 2. In forming an acylcarnitine derivative, 7-{2-[(1E,3S)-3-hydroxyoct-1-en-1-yl]-5-oxocyclopent-1-en-1-yl}heptanoyl-CoA reacts with L-carnitine to form 7-{2-[(1E,3S)-3-hydroxyoct-1-en-1-yl]-5-oxocyclopent-1-en-1-yl}heptanoylcarnitine. This reaction is catalyzed by carnitine O-palmitoyltransferase. This enzyme resides in the mitochondrial outer membrane. While this reaction takes place, the 7-{2-[(1E,3S)-3-hydroxyoct-1-en-1-yl]-5-oxocyclopent-1-en-1-yl}heptanoylcarnitine is moved into the mitochondrial intermembrane space. Following the reaction, the newly synthesized acylcarnitine is transported into the mitochondrial matrix by a mitochondrial carnitine/acylcarnitine carrier protein found in the mitochondrial inner membrane. Once in the matrix, 7-{2-[(1E,3S)-3-hydroxyoct-1-en-1-yl]-5-oxocyclopent-1-en-1-yl}heptanoylcarnitine can react with the carnitine O-palmitoyltransferase 2 enzyme found in the mitochondrial inner membrane to once again form 7-{2-[(1E,3S)-3-hydroxyoct-1-en-1-yl]-5-oxocyclopent-1-en-1-yl}heptanoyl-CoA and L-carnitine. 7-{2-[(1E,3S)-3-hydroxyoct-1-en-1-yl]-5-oxocyclopent-1-en-1-yl}heptanoyl-CoA then enters into the mitochondrial beta-oxidation pathway to form aceytl-CoA. Acetyl-CoA can go on to enter the TCA cycle, or it can react with L-carnitine to form L-acetylcarnitine in a reaction catalyzed by Carnitine O-acetyltransferase. This reaction can occur in both directions, and L-acetylcarnitine and CoA can react to form acetyl-CoA and L-carnitine in certain circumstances. Finally, acetyl-CoA in the cytosol can be catalyzed by acetyl-CoA carboxylase 1 to form malonyl-CoA, which inhibits the action of carnitine O-palmitoyltransferase 1, thereby preventing 7-{2-[(1E,3S)-3-hydroxyoct-1-en-1-yl]-5-oxocyclopent-1-en-1-yl}heptanoylcarnitine from forming and thereby preventing it from being transported into the mitochondria.

Proteins:
Carnitine O-palmitoyltransferase 1, liver isoform (CPT1A, P50416); Long-chain fatty acid transport protein 1 (SLC27A1, Q6PCB7); Mitochondrial carnitine/acylcarnitine carrier protein (SLC25A20, O43772); Long-chain-fatty-acid--CoA ligase 1 (ACSL1, P33121); Acetyl-CoA carboxylase 1 (ACACA, Q13085); Malonyl-CoA decarboxylase, mitochondrial (MLYCD, O95822); Carnitine O-palmitoyltransferase 2, mitochondrial (CPT2, P23786); Carnitine O-acetyltransferase (CRAT, P43155); Transporter

Genes in the diagram:
SLC22A5

Compounds and other labels in the diagram:
Acetyl-CoA; Adenosine monophosphate; Adenosine triphosphate; Biotin; Carbon dioxide; Coenzyme A; Fatty Acids; L-Acetylcarnitine; L-Carnitine; Magnesium; Malonyl-CoA; Manganese; Pyrophosphate

Reactions among these elements:
1. Malonyl-CoA => Acetyl-CoA + Carbon dioxide; catalysed by Malonyl-CoA decarboxylase, mitochondrial (MLYCD)
2. Acetyl-CoA + L-Carnitine <=> L-Acetylcarnitine + Coenzyme A; catalysed by Carnitine O-acetyltransferase (CRAT)
3. L-Acetylcarnitine + L-Carnitine => Acetyl-CoA + Coenzyme A; catalysed by Carnitine O-acetyltransferase (CRAT)
4. Acetyl-CoA => Malonyl-CoA; catalysed by Acetyl-CoA carboxylase 1 (ACACA)

References:
PMID 1607358, PMID 8584017, PMID 14702039, PMID 12189492, PMID 7892212